Pathway: Lysine biosynthesis - Bradyrhizobium daqingense
KEGG pathway bdg00300
Organism: Bradyrhizobium daqingense (Prokaryotes > Bacteria > Alphaproteobacteria > Bradyrhizobium)
Genes are placed on KEGG's reference pathway by orthology. The organism may not use every step.
Only part of this genome's gene assignments is listed here.
Class: Metabolism > Amino acid metabolism

Lysine biosynthesis, succinyl-DAP pathway, aspartate => lysine (module M00016, complete in this genome):
1) L-Aspartate => 4-Phospho-L-aspartate. ATP + L-Aspartate <=> ADP + 4-Phospho-L-aspartate (R00480, EC 2.7.2.4). Catalysed by aspartate kinase: LPJ38_06165.
2) 4-Phospho-L-aspartate => L-Aspartate 4-semialdehyde. L-Aspartate 4-semialdehyde + Orthophosphate + NADP+ <=> 4-Phospho-L-aspartate + NADPH + H+ (R02291, EC 1.2.1.11). Catalysed by aspartate-semialdehyde dehydrogenase: LPJ38_05040, LPJ38_25255.
3) L-Aspartate 4-semialdehyde => (2S,4S)-4-Hydroxy-2,3,4,5-tetrahydrodipicolinate. L-Aspartate 4-semialdehyde + Pyruvate <=> (2S,4S)-4-Hydroxy-2,3,4,5-tetrahydrodipicolinate + H2O (R10147, EC 4.3.3.7). Catalysed by 4-hydroxy-tetrahydrodipicolinate synthase: LPJ38_20365.
4) (2S,4S)-4-Hydroxy-2,3,4,5-tetrahydrodipicolinate => 2,3,4,5-Tetrahydrodipicolinate. 2,3,4,5-Tetrahydrodipicolinate + NAD+ + H2O <=> (2S,4S)-4-Hydroxy-2,3,4,5-tetrahydrodipicolinate + NADH + H+ (R04198, EC 1.17.1.8). Catalysed by 4-hydroxy-tetrahydrodipicolinate reductase: dapB (LPJ38_04100). Alternatively: 2,3,4,5-Tetrahydrodipicolinate + NADP+ + H2O <=> (2S,4S)-4-Hydroxy-2,3,4,5-tetrahydrodipicolinate + NADPH + H+ (R04199, EC 1.17.1.8). Catalysed by 4-hydroxy-tetrahydrodipicolinate reductase: dapB.
5) 2,3,4,5-Tetrahydrodipicolinate => N-Succinyl-2-L-amino-6-oxoheptanedioate. Succinyl-CoA + 2,3,4,5-Tetrahydrodipicolinate + H2O <=> CoA + N-Succinyl-2-L-amino-6-oxoheptanedioate (R04365, EC 2.3.1.117). Catalysed by 2,3,4,5-tetrahydropyridine-2,6-dicarboxylate N-succinyltransferase: dapD (LPJ38_08095).
6) N-Succinyl-2-L-amino-6-oxoheptanedioate <=> N-Succinyl-LL-2,6-diaminoheptanedioate. Reaction R04475.
7) N-Succinyl-LL-2,6-diaminoheptanedioate => LL-2,6-Diaminoheptanedioate. N-Succinyl-LL-2,6-diaminoheptanedioate + H2O <=> Succinate + LL-2,6-Diaminoheptanedioate (R02734, EC 3.5.1.18). Catalysed by succinyl-diaminopimelate desuccinylase: dapE (LPJ38_08085).
8) LL-2,6-Diaminoheptanedioate <=> meso-2,6-Diaminoheptanedioate (R02735, EC 5.1.1.7). Catalysed by diaminopimelate epimerase: dapF (LPJ38_05165).
9) meso-2,6-Diaminoheptanedioate => L-Lysine. meso-2,6-Diaminoheptanedioate <=> L-Lysine + CO2 (R00451, EC 4.1.1.20). Catalysed by diaminopimelate decarboxylase: lysA (LPJ38_09175).

Further reactions:
  meso-2,6-Diaminoheptanedioate => UDP-N-acetylmuramoyl-L-alanyl-gamma-D-glutamyl-meso-2,6-diaminopimelate. ATP + UDP-N-acetylmuramoyl-L-alanyl-D-glutamate + meso-2,6-Diaminoheptanedioate <=> ADP + Orthophosphate + UDP-N-acetylmuramoyl-L-alanyl-gamma-D-glutamyl-meso-2,6-diaminopimelate (R02788, EC 6.3.2.13). Catalysed by UDP-N-acetylmuramoyl-L-alanyl-D-glutamate--2,6-diaminopimelate ligase: LPJ38_14350.
  L-Homoserine <=> L-Aspartate 4-semialdehyde. L-Homoserine + NAD+ <=> L-Aspartate 4-semialdehyde + NADH + H+ (R01773, EC 1.1.1.3). Catalysed by homoserine dehydrogenase: LPJ38_23665.
  L-Homoserine <=> L-Aspartate 4-semialdehyde. L-Homoserine + NADP+ <=> L-Aspartate 4-semialdehyde + NADPH + H+ (R01775, EC 1.1.1.3). Catalysed by homoserine dehydrogenase: LPJ38_23665.

Modules complete in this genome:
  Lysine biosynthesis, succinyl-DAP pathway, aspartate => lysine (M00016)
